Molybdopterin biosynthesis in Caldicellulosiruptor owensensis OL

Class: Cofactor biosynthesis. Proteins placed by automatic annotation (unreviewed entries).

Member: molybdopterin molybdotransferase (EC 2.10.1.1). Genes: Calow_0674 (E4Q583), Calow_0675 (E4Q584)
  adenylyl-molybdopterin + molybdate = Mo-molybdopterin + AMP + H(+) [RHEA:35047]
Member: cyclic pyranopterin monophosphate synthase (EC 4.6.1.17). Genes: Calow_0677 (E4Q586)
  (8S)-3',8-cyclo-7,8-dihydroguanosine 5'-triphosphate = cyclic pyranopterin phosphate + diphosphate [RHEA:49580]
Other members. Genes: Calow_0678 (E4Q587)
